# RNA biosynthesis > RNA polymerase II-dependent transcription > transcription initiation > SNAP snRNA transcription factor complex > component SNAPC4

Organism: Brassica rapa
Source: MapMan bin assignment (PLAZA 5.0)

Genes assigned to this bin (2):
- BraA01t01105Z
- BraA05t22002Z

Identifier: 15.3.3.7.3
Parent bin: RNA biosynthesis > RNA polymerase II-dependent transcription > transcription initiation > SNAP snRNA transcription factor complex
